Organism: Zostera marina
Source: MapMan bin assignment (PLAZA 5.0)

Genes assigned to this bin (1):
- Zosma03g35810

MapMan bin: Cellular respiration > oxidative phosphorylation > NADH dehydrogenase complex > module N (electron input) > component NQO3
Identifier: 2.4.1.1.3
Parent bin: Cellular respiration > oxidative phosphorylation > NADH dehydrogenase complex > module N (electron input)
